Carbohydrate-active enzymes of one genome, by CAZy family (locus or protein name [GenBank protein]).
Glycoside Hydrolases (GH) in 17 proteins; GlycosylTransferases (GT) in 23 proteins; Carbohydrate Esterases (CE) in 2 proteins; Carbohydrate-Binding Modules (CBM) in 5 proteins

GH1 (2): LE167_11460 [UZW82981.1]; LE167_09270 (LacG) [UZW84402.1]
GH13 (2): LE167_01410 (TreC) [UZW83446.1]; LE167_06440 [UZW84388.1]
GH20 (1): LE167_00760 [UZW83325.1]
GH25 (1): LE167_01140 [UZW83396.1]
GH32 (2): LE167_01020 [UZW83372.1]; LE167_08545 [UZW82436.1]
GH73 (6): LE167_07665 [UZW82304.1]; LE167_09780 [UZW82658.1]; LE167_11840 [UZW83055.1]; LE167_00305 [UZW83243.1]; LE167_02415 [UZW83617.1]; LE167_04385 [UZW83993.1]
GH170 (1): LE167_09815 [UZW82665.1]
GHnc (2): LE167_08815 [UZW82484.1]; LE167_11260 [UZW82942.1]
GT2 (8): LE167_02980 [UZW83724.1]; LE167_11410 [UZW82971.1]; LE167_11405 [UZW82970.1]; LE167_02710 [UZW83671.1]; LE167_00765 (PgaC) [UZW83326.1]; LE167_12410 [UZW83166.1]; LE167_01975 [UZW83538.1]; LE167_02685 [UZW83666.1]
GT4 (7): LE167_11705 [UZW83029.1]; LE167_11690 [UZW83026.1]; LE167_06235 (BshA) [UZW82032.1]; LE167_11220 [UZW82935.1]; LE167_10820 [UZW82857.1]; LE167_10030 [UZW82707.1]; LE167_02705 [UZW83670.1]
GT26 (1): LE167_02655 [UZW83661.1]
GT28 (2): LE167_05920 [UZW84277.1]; LE167_04240 [UZW83967.1]
GT51 (3): LE167_06195 [UZW84328.1]; LE167_08175 (SgtB) [UZW82364.1]; LE167_07465 [UZW82267.1]
GT119 (2): LE167_08760 [UZW82473.1]; LE167_04700 [UZW84053.1]
CE4 (1): LE167_00775 (IcaB) [UZW83328.1]
CE9 (1): LE167_12035 (NagA) [UZW83093.1]
CBM50 (3): LE167_03245 [UZW83776.1]; LE167_05235 [UZW84153.1]; LE167_06340 (EbpS) [UZW84386.1]
CBM50+CBM50 (1): LE167_02805 [UZW83690.1]
CBM50+CBM50+CBM50 (1): LE167_01360 [UZW83438.1]

Together, these records describe Staphylococcus lugdunensis RMLUG5.